DNA replication - Enterococcus saccharolyticus
KEGG pathway esy03030
Organism: Enterococcus saccharolyticus (Prokaryotes > Bacteria > Bacilli > Enterococcus)
The steps and any description are KEGG's general ones. This genome's genes are matched to them by orthology.
Only part of this genome's gene assignments is listed here.
Class: Genetic Information Processing > Replication and repair

A complex network of interacting proteins and enzymes is required for DNA replication. Generally, DNA replication follows a multistep enzymatic pathway. At the DNA replication fork, a DNA helicase (DnaB or MCM complex) precedes the DNA synthetic machinery and unwinds the duplex parental DNA in cooperation with the SSB or RPA. On the leading strand, replication occurs continuously in a 5 to 3 direction, whereas on the lagging strand, DNA replication occurs discontinuously by synthesis and joining of short Okazaki fragments. In prokaryotes, the leading strand replication apparatus consists of a DNA polymerase (pol III core), a sliding clamp (beta), and a clamp loader (gamma delta complex). The DNA primase (DnaG) is needed to form RNA primers. Normally, during replication of the lagging-strand DNA template, an RNA primer is removed either by an RNase H or by the 5 to 3 exonuclease activity of DNA pol I, and the DNA ligase joins the Okazaki fragments. In eukaryotes, three DNA polymerases (alpha, delta, and epsilon) have been identified. DNA primase forms a permanent complex with DNA polymerase alpha. PCNA and RFC function as a clamp and a clamp loader. FEN 1 and RNase H1 remove the RNA from the Okazaki fragments and DNA ligase I joins the DNA.

## Genes
ligA (ACMHDP_03115): DNA ligase (NAD+) [K01972; EC 6.5.1.2]
dnaB (ACMHDP_09425): replicative DNA helicase [K02314; EC 5.6.2.3]
dnaG (ACMHDP_00390): DNA primase [K02316; EC 2.7.7.101]
polA (ACMHDP_03475): DNA polymerase I [K02335; EC 2.7.7.7]
dnaE (ACMHDP_00025): DNA polymerase III subunit alpha [K02337; EC 2.7.7.7]
dnaN (ACMHDP_09485): DNA polymerase III subunit beta [K02338; EC 2.7.7.7]
holB (ACMHDP_12680): DNA polymerase III subunit delta' [K02341; EC 2.7.7.7]
dnaX (ACMHDP_12655): DNA polymerase III subunit gamma/tau [K02343; EC 2.7.7.7]
ssb (ACMHDP_09445): single-strand DNA-binding protein [K03111]
